Lipoprotein biosynthesis (diacylglyceryl transfer) in Zobellia galactanivorans

Class: Protein modification. Proteins placed by automatic annotation (unreviewed entries).

Member: phosphatidylglycerol--prolipoprotein diacylglyceryl transferase (EC 2.5.1.145). Genes: lgtA (zobellia_2754, G0LCG0)
  L-cysteinyl-[prolipoprotein] + a 1,2-diacyl-sn-glycero-3-phospho-(1'-sn-glycerol) = an S-1,2-diacyl-sn-glyceryl-L-cysteinyl-[prolipoprotein] + sn-glycerol 1-phosphate + H(+) [RHEA:56712]
